Vesicle trafficking > Coat protein I (COPI) coatomer machinery > coat protein complex > beta2 subunit
Chondrus crispus, MapMan bin assignment (Mercator4 X4, Ensembl Plants 39)

Identifier: 22.3.1.2
Parent bin: Vesicle trafficking > Coat protein I (COPI) coatomer machinery > coat protein complex

Genes assigned to this bin (1):
- CHC_T00008290001 (coatomer protein complex, subunit beta 2)
